A KEGG organism pathway
Organism: Python bivittatus (Burmese python) (Eukaryotes > Animals > Reptiles > Squamata)
Genes are placed on KEGG's reference pathway by orthology. The organism may not use every step.

Interactions and regulation (reference wiring, genes placed by orthology):
* TRH activates TRHR/103053220 [TRHR]/103058737 [TRHR].
* TRHR/103053220 [TRHR]/103058737 [TRHR] activates GNA11 group (GNA11, GNA15, GNB1, GNB2, GNB3, GNB4, GNB5, GNG2, GNG3, GNG4, GNG7, GNG8, GNG10, GNG12, GNG13, GNGT2, 103054358 [GNAQ], 103053861 [GNA14], 103053683 [GNG11]).
* GNA11 group activates PLCB2 group (PLCB2, PLCB4, PLCB1, PLCB3).
* 103051068 [NPPA] activates NPR3.
* NPR3 activates GNAI2 group (GNAI2, GNAI1, GNAI3, GNB1, GNB2, GNB3, GNB4, GNB5, GNG2, GNG3, GNG4, GNG7, GNG8, GNG10, GNG12, GNG13, GNGT2, 103053683 [GNG11]).
* GNAI2 group inhibits ADCY1 group (ADCY1, ADCY2, ADCY4, ADCY5, ADCY6, ADCY7, ADCY8, ADCY9).
* ADCY1 group activates 3',5'-Cyclic AMP.
* 3',5'-Cyclic AMP activates PRKACA/PRKACB.
* Urodilatin activates NPR3.
* SST activates SSTR1 group (SSTR1, SSTR2, SSTR3, SSTR5).
* SSTR1 group activates GNAI2 group.
* GNRH1/GNRH2 activates GNRHR/103051201 [GNRHR].
* GNRHR/103051201 [GNRHR] activates GNA11 group and GNAS group (GNAS, GNB1, GNB2, GNB3, GNB4, GNB5, GNG2, GNG3, GNG4, GNG7, GNG8, GNG10, GNG12, GNG13, GNGT2, 103065014 [GNAS], 103053683 [GNG11]).
* GNAS group activates ADCY1 group.
* CRH/UCN/UCN3 activates CRHR1.
* CRHR1 activates GNA11 group, GNAI2 group and GNAS group.
* GHRHR activates GNAS group.
* 103062427 [NPPC] activates NPR2/103054566 [NPR2] and NPR3.
* NPR2/103054566 [NPR2] activates 3',5'-Cyclic GMP.
* 3',5'-Cyclic GMP activates PRKG2/103060529 [PRKG2]/103064237 [PRKG2].
* L-Noradrenaline/L-Adrenaline activates ADRA1A/ADRA1D, ADRA2A/ADRA2B/103065281 [ADRA2A] and ADRB1/ADRB2/ADRB3.
* ADRB1/ADRB2/ADRB3 activates GNAS group and GNAI2 group.
* ADRA2A/ADRA2B/103065281 [ADRA2A] activates GNAI2 group.
* ADRA1A/ADRA1D activates GNA11 group.
* HCRT activates HCRTR2.
* HCRTR2 activates GNA11 group and GNAS group.
* PRLH activates 103054862 [PRLHR] group (103054862 [PRLHR], 103058220 [PRLHR], 103059079 [PRLHR], 103063880 [PRLHR]).
* 103054862 [PRLHR] group activates GNA11 group and GNAI2 group.
* AGT activates AGTR1 and AGTR2.
* AGTR2 activates GNAI2 group.
* GNAI2 group activates NOS1.
* AGTR1 activates GNA11 group.
* HAMP inhibits SLC40A1.
* Dopamine activates DRD1/103057740 [DRD5]/103066078 [DRD5], DRD2/DRD3/DRD4 and the complex of DRD1 + DRD2.
* DRD2/DRD3/DRD4 activates GNAI2 group.
* DRD1/103057740 [DRD5]/103066078 [DRD5] activates GNAS group.
* DRD1 activates GNA11 group.
* DRD1 binds DRD2.
* PMCH activates 103058557 [MCHR1]/103067201 [MCHR1]/103067309 [MCHR1].
* 103058557 [MCHR1]/103067201 [MCHR1]/103067309 [MCHR1] activates GNA11 group and GNAI2 group.
* 103065411 [OXT] activates OXTR.
* OXTR activates GNA11 group.
* 103065657 [AVP] activates AVPR1A/AVPR1B and AVPR2/103064888 [AVPR2].
* AVPR2/103064888 [AVPR2] activates GNA11 group.
* AVPR1A/AVPR1B activates GNAS group.
* IGF1/IGF2 activates IGF1R.
* IGF1R activates IRS1 group (IRS1, IRS2, IRS4, 103048511 [IRS1]).
* IRS1 group activates PIK3CB group (PIK3CB, PIK3CA, PIK3CD, PIK3R2, PIK3R3, PIK3R1, 103063682 [PIK3CA_B_D]).
* GCG/103057240 [GCG] activates GCGR/103051800 [GCGR].
* GCGR/103051800 [GCGR] activates GNAS group and GNA11 group.
* PENK/PDYN/PNOC activates OPRD1 group (OPRD1, OPRK1, OPRM1, OPRL1).
* OPRD1 group activates GNA11 group and GNAI2 group.
* TSHB/CGA activates TSHR.
* TSHR activates GNAS group and GNA11 group.
* 103053760 [GH] activates GHR.
* GHR activates JAK2.
* JAK2 activates 103049078 [STAT5B].
* beta-Endorphin activates OPRD1 group.
* IAPP activates RAMP1 group (RAMP1, RAMP2, RAMP3, 103054332 [CALCR], 103049763 [RAMP1]).
* RAMP1 group activates GNAS group.
* EPO activates EPOR.
* EPOR activates JAK2.
* GHSR activates GNAS group and GNA11 group.
* FSHB/CGA activates FSHR.
* FSHR activates GNAS group.
* 3',5'-Cyclic AMP activates RAPGEF3/RAPGEF4.
* alpha-Melanotropin/beta-Melanotropin/gamma-Melanotropin activates MC1R group (MC1R, MC2R, MC3R, MC4R, MC5R).
* MC1R group activates GNAS group, GNAI2 group and GNA11 group.
* Corticotropin activates MC1R group.
* 103062863 [GAST] activates CCKBR.
* CCKBR activates GNA11 group and GNA12 group (GNA12, GNA13, GNB1, GNB2, GNB3, GNB4, GNB5, GNG2, GNG3, GNG4, GNG7, GNG8, GNG10, GNG12, GNG13, GNGT2, 103053683 [GNG11]).
* GNA12 group activates RHOA/103048136 [RHOA].
* GUCA2A activates GUCY2C.
* GUCY2C activates 3',5'-Cyclic GMP.
* CCK activates CCKAR/CCKBR.
* CCKAR/CCKBR activates GNA11 group and GNA12 group.
* GIP activates GIPR.
* GIPR activates GNAS group.
* PRL activates PRLR.
* PRLR activates JAK2.
* JAK2 activates STAT3/103049078 [STAT5B].
* Triiodothyronine activates THRA/THRB.
* VIP activates VIPR1/VIPR2/103048809 [VIPR1].
* VIPR1/VIPR2/103048809 [VIPR1] activates GNAS group, GNAI2 group and GNA11 group.
* Glucagon-like peptide 1 activates GLP1R.
* GLP1R activates GNAS group and GNA11 group.
* CALCB activates 103054332 [CALCR].
* 103054332 [CALCR] activates GNAS group, GNAI2 group and GNA11 group.
* Triiodothyronine activates ITGAV/ITGB3.
* ITGAV/ITGB3 activates PLCB2 group and SRC.
* Thyroxine activates ITGAV/ITGB3.
* Calcitonin gene-related peptide 1/Calcitonin gene-related peptide 2 activates 103054332 [CALCR].
* MLN activates MLNR.
* AMH activates AMHR2.
* AMHR2 activates SMAD1/SMAD5/SMAD9.
* AMHR2 binds ACVR1/BMPR1A/BMPR1B.
* SMAD1/SMAD5/SMAD9 activates SMAD4.
* Estradiol-17beta activates ESR1/ESR2/103066127 [ESR1] and GPER1.
* GPER1 activates GNAS group.
* ESR1/ESR2/103066127 [ESR1] activates SRC.
* SRC activates PIK3CB group.
* PTH activates PTH1R/103062956 [PTH1R].
* PTH1R/103062956 [PTH1R] activates GNA11 group and GNAS group.
* PTHLH activates PTH1R/103062956 [PTH1R].
* ADIPOQ activates 103064456 [ADIPOR]/103068154 [ADIPOR].
* 103064456 [ADIPOR]/103068154 [ADIPOR] activates APPL1.
* APPL1 activates STK11.
* LEP activates LEPR.
* LEPR activates JAK2.
* THPO activates MPL.
* MPL activates JAK2.

Genes:
* PIK3CB (103049546): phosphatidylinositol 4,5-bisphosphate 3-kinase catalytic subunit beta isoform [K00922; EC 2.7.1.153]
* PIK3CA (103050043): phosphatidylinositol 4,5-bisphosphate 3-kinase catalytic subunit alpha isoform [K00922; EC 2.7.1.153]
* PIK3CD (103061550): phosphatidylinositol 4,5-bisphosphate 3-kinase catalytic subunit delta isoform [K00922; EC 2.7.1.153]
* 103063682: phosphatidylinositol 4,5-bisphosphate 3-kinase catalytic subunit alpha isoform-like isoform X1 [K00922; EC 2.7.1.153]
* DIO1 (103054347): type I iodothyronine deiodinase [K01562; EC 1.21.99.4]
* PIK3R2 (103055280): phosphatidylinositol 3-kinase regulatory subunit beta [K02649]
* PIK3R3 (103065132): phosphoinositide-3-kinase regulatory subunit alpha/beta/delta [K02649]
* PIK3R1 (103065975): phosphatidylinositol 3-kinase regulatory subunit alpha isoform X1 [K02649]
* ADRA1A (103048676): alpha-1A adrenergic receptor [K04135]
* ADRA1D (103065897): alpha-1D adrenergic receptor [K04137]
* ADRA2A (103052146): alpha-2A adrenergic receptor [K04138]
* 103065281: alpha-2Da adrenergic receptor-like [K04138]
* ADRA2B (103057124): alpha-2B adrenergic receptor [K04139]
* ADRB1 (103066230): beta-1 adrenergic receptor [K04141]
* ADRB2 (103059387): beta-2 adrenergic receptor [K04142]
* ADRB3 (103063417): beta-3 adrenergic receptor [K04143]
* DRD1 (103065578): D(1A) dopamine receptor [K04144]
* DRD2 (103056226): D(2) dopamine receptor isoform X2 [K04145]
* DRD3 (103054341): D(3) dopamine receptor [K04146]
* DRD4 (103051517): D(4) dopamine receptor isoform X1 [K04147]
* AGTR1 (103064286): LOW QUALITY PROTEIN: type-1 angiotensin II receptor [K04166]
* AGTR2 (103061010): type-2 angiotensin II receptor [K04167]
* CCKAR (103060444): cholecystokinin receptor type A [K04194]
* CCKBR (103058734): gastrin/cholecystokinin type B receptor [K04195]
* MC1R (112542027): melanocyte-stimulating hormone receptor [K04199]
* MC2R (103053753): adrenocorticotropic hormone receptor [K04200]
* MC3R (103058916): melanocortin receptor 3 [K04201]
* MC4R (103064645): melanocortin receptor 4 [K04202]
* MC5R (103053988): melanocortin receptor 5 [K04203]
* OPRD1 (103056273): delta-type opioid receptor [K04213]
* OPRK1 (103060702): kappa-type opioid receptor [K04214]
* OPRM1 (103049410): mu-type opioid receptor [K04215]
* OPRL1 (103063129): nociceptin receptor [K04216]
* SSTR1 (103060097): somatostatin receptor type 1 [K04217]
* SSTR2 (103053942): somatostatin receptor type 2 [K04218]
* SSTR3 (103057317): somatostatin receptor type 3 [K04219]
* SSTR5 (103049827): somatostatin receptor type 5-like isoform X1 [K04221]
* AVPR1A (103064851): vasopressin V1a receptor [K04226]
* AVPR1B (103067041): vasopressin V1b receptor [K04227]
* AVPR2 (103051229): vasopressin V2 receptor [K04228]
* 103064888: mesotocin receptor-like [K04228]
* OXTR (103056699): oxytocin receptor [K04229]
* HCRTR2 (103055542): orexin receptor type 2 [K04239]
* GPER1 (103057711): G-protein coupled estrogen receptor 1 [K04246]
* FSHR (103049001): follicle-stimulating hormone receptor [K04247]
* TSHR (103060796): thyrotropin receptor [K04249]
* 103051201: gonadotropin-releasing hormone II receptor-like [K04280]
* GNRHR (103067336): gonadotropin-releasing hormone receptor [K04280]
* 103053220: thyrotropin-releasing hormone receptor-like [K04282]
* 103058737: thyrotropin-releasing hormone receptor-like [K04282]
* TRHR (103062370): thyrotropin-releasing hormone receptor [K04282]
* GHSR (103056856): growth hormone secretagogue receptor type 1 [K04284]
* 103054862: prolactin-releasing peptide receptor-like [K04314]
* 103058220: prolactin-releasing peptide receptor [K04314]
* 103059079: prolactin-releasing peptide receptor-like [K04314]
* 103063880: prolactin-releasing peptide receptor-like [K04314]
* 103058557: melanin-concentrating hormone receptor 1-like [K04320]
* 103067201: melanin-concentrating hormone receptor 2-like [K04320]
* 103067309: melanin-concentrating hormone receptor 1 [K04320]
* PRKACA (103052934): cAMP-dependent protein kinase catalytic subunit alpha isoform X2 [K04345; EC 2.7.11.11]
* PRKACB (103058343): cAMP-dependent protein kinase catalytic subunit beta isoform X1 [K04345; EC 2.7.11.11]
* GNA12 (103050241): guanine nucleotide-binding protein subunit alpha-12 [K04346]
* GNG12 (103059345): guanine nucleotide-binding protein G(I)/G(S)/G(O) subunit gamma-12 [K04347]
* RAPGEF4 (103053910): Rap guanine nucleotide exchange factor 4 [K04351]
* JAK2 (103049657): tyrosine-protein kinase JAK2 [K04447; EC 2.7.10.2]
* SMAD4 (103061201): mothers against decapentaplegic homolog 4 [K04501]
* 103048136: transforming protein RhoA-like [K04513]
* RHOA (103049329): transforming protein RhoA [K04513]
* INS (103061255): insulin [K04526]
* GNB1 (103059398): guanine nucleotide-binding protein G(I)/G(S)/G(T) subunit beta-1 [K04536]
* GNB2 (103059456): guanine nucleotide-binding protein G(I)/G(S)/G(T) subunit beta-2 [K04537]
* GNB4 (103048055): guanine nucleotide-binding protein subunit beta-4 [K04538]
* GNB5 (103056125): guanine nucleotide-binding protein subunit beta-5 [K04539]
* GNG3 (103048878): guanine nucleotide-binding protein G(I)/G(S)/G(O) subunit gamma-3 [K04540]
* GNG4 (103056915): guanine nucleotide-binding protein G(I)/G(S)/G(O) subunit gamma-4 isoform X2 [K04541]
* GNG7 (103060914): guanine nucleotide-binding protein G(I)/G(S)/G(O) subunit gamma-7 [K04543]
* GNG8 (103052370): guanine nucleotide-binding protein G(I)/G(S)/G(O) subunit gamma-8 [K04544]
* GNG10 (112540231): guanine nucleotide-binding protein G(I)/G(S)/G(O) subunit gamma-10-like [K04545]
* 103053683: guanine nucleotide-binding protein G(I)/G(S)/G(O) subunit gamma-11 [K04546]
* GNG13 (103048715): guanine nucleotide-binding protein G(I)/G(S)/G(O) subunit gamma-13 [K04547]
* GNGT2 (103055998): guanine nucleotide-binding protein G(I)/G(S)/G(O) subunit gamma-T2 [K04549]
* 103054332: calcitonin receptor [K04576]
* CRHR1 (103053136): corticotropin-releasing factor receptor 1 [K04578]
* GIPR (103059201): gastric inhibitory polypeptide receptor-like isoform X1 [K04580]
* GLP1R (103048874): glucagon-like peptide 1 receptor [K04581]
* 103051800: glucagon receptor-like [K04583]
* GCGR (103060559): glucagon receptor isoform X3 [K04583]
* GHRHR (103053556): growth hormone-releasing hormone receptor [K04584]
* PTH1R (103051670): parathyroid hormone/parathyroid hormone-related peptide receptor [K04585]
* 103062956: parathyroid hormone/parathyroid hormone-related peptide receptor-like [K04585]
* 103048809: vasoactive intestinal polypeptide receptor-like [K04589]
* VIPR1 (103053176): vasoactive intestinal polypeptide receptor 1 [K04589]
* VIPR2 (103060223): vasoactive intestinal polypeptide receptor 2 [K04590]
* GNAI2 (103061739): guanine nucleotide-binding protein G(i) subunit alpha-2 [K04630]
* GNAI1 (103063933): guanine nucleotide-binding protein G(i) subunit alpha-1 [K04630]
* GNAI3 (103066921): guanine nucleotide-binding protein G(k) subunit alpha [K04630]
* GNAS (103063966): guanine nucleotide-binding protein G(s) subunit alpha isoform X2 [K04632]
* 103065014: guanine nucleotide-binding protein G(s) subunit alpha-like [K04632]
* 103054358: guanine nucleotide-binding protein G(q) subunit alpha [K04634]
* GNA11 (103050016): guanine nucleotide-binding protein subunit alpha-11 [K04635]
* 103053861: guanine nucleotide-binding protein subunit alpha-14 isoform X1 [K04636]
* GNA15 (103062595): guanine nucleotide-binding protein subunit alpha-15 [K04637]
* GNA13 (103050681): guanine nucleotide-binding protein subunit alpha-13 [K04639]
* AMH (103062590): muellerian-inhibiting factor [K04665]
* AMHR2 (103053590): anti-Muellerian hormone type-2 receptor [K04672; EC 2.7.11.30]
* BMPR1A (103063746): bone morphogenetic protein receptor type-1A [K04673; EC 2.7.11.30]
* ACVR1 (103049229): activin receptor type-1 [K04675; EC 2.7.11.30]
* SMAD1 (103062487): mothers against decapentaplegic homolog 1 [K04676]
* STAT3 (103059982): signal transducer and activator of transcription 3 isoform X1 [K04692]
* LEPR (103065468): leptin receptor [K05062]
* EPOR (103059889): erythropoietin receptor [K05079]
* GHR (103052977): growth hormone receptor [K05080]
* PRLR (103060862): prolactin receptor [K05081]
* MPL (103057862): thrombopoietin receptor [K05082]
* IGF1R (103049336): insulin-like growth factor 1 receptor [K05087; EC 2.7.10.1]
* CCK (103067709): cholecystokinin [K05226]
* POMC (103068030): pro-opiomelanocortin [K05228]
* PMCH (103065685): pro-MCH [K05229]
* SST (103065425): somatostatin [K05237]
* 103065657: vasotocin-neurophysin VT-like [K05242]
* 103065411: neurophysin 1-like [K05243]
* HCRT (103049326): orexin [K05246]
* FSHB (103056045): follitropin subunit beta [K05250]
* TSHB (103057906): thyrotropin subunit beta [K05251]
* GNRH1 (103063501): progonadoliberin-1 [K05252]
* GNRH2 (112541182): progonadoliberin-2 [K05252]
* TRH (103066399): thyrotropin releasing hormone [K05253]
* CRH (103049148): corticoliberin [K05256]
* UCN3 (103061064): urocortin-3 [K05257]
* GIP (112540709): gastric inhibitory polypeptide [K05258]
* GCG (103051473): glucagon isoform X1 [K05259]
* 103057240: exendin-3-like [K05259]
* PTH (103052322): parathyroid hormone [K05261]
* VIP (103055694): VIP peptides [K05264]
* MLN (107326261): promotilin isoform X1 [K05265]
* MLNR (103048929): motilin receptor [K05266]
* PRLH (112541580): prolactin-releasing peptide [K05269]
* LEP (103053032): leptin [K05424]
* EPO (103064242): erythropoietin isoform X1 [K05437]
* 103053760: growth hormone [K05438]
* PRL (103057526): prolactin [K05439]
* IGF1 (103062109): insulin-like growth factor I isoform X1 [K05459]
* THRA (103064892): thyroid hormone receptor alpha isoform X1 [K05547]
* SRC (103068084): proto-oncogene tyrosine-protein kinase Src [K05704; EC 2.7.10.2]
* 103057740: D(1) dopamine receptor-like [K05840]
* 103066078: D(1) dopamine receptor-like [K05840]
* PLCB2 (103055449): 1-phosphatidylinositol 4,5-bisphosphate phosphodiesterase beta-2 [K05858; EC 3.1.4.11]
* PLCB4 (103057663): 1-phosphatidylinositol 4,5-bisphosphate phosphodiesterase beta-4 [K05858; EC 3.1.4.11]
* PLCB1 (103062216): 1-phosphatidylinositol 4,5-bisphosphate phosphodiesterase beta-1 isoform X1 [K05858; EC 3.1.4.11]
* PLCB3 (103064298): 1-phosphatidylinositol 4,5-bisphosphate phosphodiesterase beta-3 [K05858; EC 3.1.4.11]
* PLCB3 (103066383): 1-phosphatidylinositol 4,5-bisphosphate phosphodiesterase beta-3-like [K05858; EC 3.1.4.11]
* ITGAV (103060270): integrin alpha V [K06487]
* ITGB3 (103060352): integrin beta-3 [K06493]
* THPO (112542478): thrombopoietin [K06854]
* IRS2 (103051591): insulin receptor substrate 2 [K07187]
* IRS4 (103052062): insulin receptor substrate 2-A-like [K07187]
* ADIPOQ (103057780): adiponectin [K07296]
* 103064456: adiponectin receptor protein 1 [K07297]
* 103068154: adiponectin receptor protein 1 [K07297]
* STK11 (103056184): serine/threonine-protein kinase STK11 [K07298; EC 2.7.11.1]
* GNB3 (103049124): guanine nucleotide-binding protein G(I)/G(S)/G(T) subunit beta-3 isoform X1 [K07825]
* GNG2 (103061216): guanine nucleotide-binding protein G(I)/G(S)/G(O) subunit gamma-2 [K07826]
* RAPGEF3 (103063904): Rap guanine nucleotide exchange factor 3 [K08014]
* IAPP (112540980): islet amyloid polypeptide [K08039]
* ADCY1 (103068192): adenylate cyclase type 1-like [K08041; EC 4.6.1.1]
* ADCY2 (103050340): adenylate cyclase type 2 [K08042; EC 4.6.1.1]
* ADCY4 (103055695): adenylate cyclase type 4 isoform X2 [K08044; EC 4.6.1.1]
* ADCY5 (103060584): adenylate cyclase type 5 isoform X2 [K08045; EC 4.6.1.1]
* ADCY6 (103050190): adenylate cyclase type 6 [K08046; EC 4.6.1.1]
* ADCY7 (103060035): adenylate cyclase type 7 [K08047; EC 4.6.1.1]
* ADCY8 (103049018): adenylate cyclase type 8 [K08048; EC 4.6.1.1]
* ADCY9 (103051661): adenylate cyclase type 9 [K08049; EC 4.6.1.1]
* SLC16A10 (103060780): MFS transporter, MCT family, solute carrier family 16 (monocarboxylic acid transporters), member 10 [K08187]
* 112541713: MFS transporter, MCT family, solute carrier family 16 (monocarboxylic acid transporters), member 10 [K08187]
* SLC16A2 (103059248): MFS transporter, MCT family, solute carrier family 16 (monocarboxylic acid transporters), member 2 [K08231]
* THRB (103065862): thyroid hormone receptor beta isoform X1 [K08362]
* 103049763: receptor activity modifying protein 1 [K08447]
* RAMP1 (103059527): receptor activity modifying protein 1 [K08447]
* RAMP2 (103049369): receptor activity modifying protein 2 [K08448]
* RAMP3 (103050539): receptor activity modifying protein 3 [K08449]
* 103062208: lutropin subunit beta-like [K08521]
* CGA (103061936): glycoprotein hormones alpha chain [K08522]
* ESR1 (103062891): estrogen receptor-like [K08550]
* 103066127: estrogen receptor [K08550]
* ESR2 (103050324): estrogen receptor beta [K08551]
* APPL1 (103061921): DCC-interacting protein 13 alpha [K08733]
* 103059625: solute carrier organic anion transporter family member 1C1-like isoform X1 [K08747]
* SLCO1C1 (103060192): solute carrier organic anion transporter family member 1C1 isoform X1 [K08747]
* AGT (103061181): angiotensinogen [K09821]
* 103049078: signal transducer and activator of transcription 5B [K11224]
* GUCY2C (103067773): heat-stable enterotoxin receptor isoform X1 [K12320; EC 4.6.1.2]
* NPR2 (103052637): atrial natriuretic peptide receptor 2 [K12324; EC 4.6.1.2]
* 103054566: atrial natriuretic peptide receptor 2-like [K12324; EC 4.6.1.2]
* NPR3 (103066201): atrial natriuretic peptide clearance receptor [K12325]
* CALCB (103054517): calcitonin isoform X1 [K12332]
* 103051068: natriuretic peptides A-like [K12334]
* 103062427: natriuretic peptide C [K12336]
* NOS1 (103052972): nitric oxide synthase, brain [K13240; EC 1.14.13.39]
* BMPR1B (103058301): bone morphogenetic protein receptor type-1B-like [K13578; EC 2.7.11.30]
* 103062863: gastrin [K13768]
* IGF2 (103061017): insulin-like growth factor 2 [K13769]
* SLC40A1 (103061732): solute carrier family 40 (iron-regulated transporter), member 1 [K14685]
* HEPH (103052308): hephaestin isoform X2 [K14735; EC 1.16.3.1]
* PDYN (112541908): proenkephalin-B [K15840]
* 103048511: insulin receptor substrate 1-like [K16172]
* IRS1 (103055013): insulin receptor substrate 1 [K16172]
* SMAD5 (103050787): mothers against decapentaplegic homolog 5 [K16790]
* SMAD9 (103048255): mothers against decapentaplegic homolog 9 [K16791]
* DIO2 (103061704): type II iodothyronine deiodinase isoform X2 [K17904; EC 1.21.99.4]
* PENK (103063268): proenkephalin-A [K18832]
* PRKG2 (103050448): cGMP-dependent protein kinase 2 [K19477; EC 2.7.11.12]
* 103060529: cGMP-dependent protein kinase 2-like [K19477; EC 2.7.11.12]
* 103064237: cGMP-dependent protein kinase 2-like [K19477; EC 2.7.11.12]
* PTHLH (103053957): parathyroid hormone-related hormone [K22608]
* HAMP (107326451): hepcidin [K23106]
* UCN (112540869): urocortin [K23142]
* GUCA2A (107326446): guanylate cyclase activator 2 [K25556]
* PNOC (103066594): prepronociceptin [K25696]

This pathway is Hormone signaling - Python bivittatus (Burmese python).
KEGG pathway pbi04081
Class: Environmental Information Processing > Signaling molecules and interaction
